MapMan bin: Protein biosynthesis > translation initiation > eIF2A-eIF5B initiator tRNA carrier complex > Met-tRNA positioning component eIF5B
Species: Phyllostachys edulis
Database: MapMan bin assignment (PLAZA 5.0)
Identifier: 17.4.3.2
Parent bin: Protein biosynthesis > translation initiation > eIF2A-eIF5B initiator tRNA carrier complex

Genes assigned to this bin (2):
- PH02Gene21571
- PH02Gene30210
